# Biotin metabolism - Medicago truncatula (barrel medic)
KEGG pathway mtr00780
Organism: Medicago truncatula (barrel medic) (Eukaryotes > Plants > Eudicots > Pea family)
The steps and any description are KEGG's general ones. This genome's genes are matched to them by orthology.
Class: Metabolism > Metabolism of cofactors and vitamins

## Biotin biosynthesis, pimeloyl-ACP/CoA => biotin (module M00123, complete in this genome)
1) Pimeloyl-[acyl-carrier protein] => 8-Amino-7-oxononanoate. Pimeloyl-[acyl-carrier protein] + L-Alanine <=> 8-Amino-7-oxononanoate + Acyl-carrier protein + CO2 (R10124, EC 2.3.1.47). Catalysed by 8-amino-7-oxononanoate synthase: 11411786.
2) New starting compound: Pimeloyl-CoA => 8-Amino-7-oxononanoate. Pimeloyl-CoA + L-Alanine <=> 8-Amino-7-oxononanoate + CoA + CO2 (R03210, EC 2.3.1.47). Catalysed by 8-amino-7-oxononanoate synthase: 11411786.
3) 8-Amino-7-oxononanoate => 7,8-Diaminononanoate. S-Adenosyl-L-methionine + 8-Amino-7-oxononanoate <=> S-Adenosyl-4-methylthio-2-oxobutanoate + 7,8-Diaminononanoate (R03231, EC 2.6.1.62). Catalysed by bifunctional dethiobiotin synthetase / spermidine---8-amino-7-oxononanoate transaminase: 11446047.
4) 7,8-Diaminononanoate => Dethiobiotin. ATP + 7,8-Diaminononanoate + CO2 <=> ADP + Orthophosphate + Dethiobiotin (R03182, EC 6.3.3.3). Catalysed by bifunctional dethiobiotin synthetase / spermidine---8-amino-7-oxononanoate transaminase: 11446047.
5) Dethiobiotin => Biotin. Dethiobiotin + Sulfur donor + 2 S-Adenosyl-L-methionine + 2 e- + 2 H+ <=> Biotin + 2 L-Methionine + 2 5'-Deoxyadenosine (R01078, EC 2.8.1.6). Catalysed by biotin synthase: 11439216.

## Pimeloyl-ACP biosynthesis, BioC-BioH pathway, malonyl-ACP => pimeloyl-ACP (module M00572, partly present)
1) Malonyl-[acyl-carrier protein] => Malonyl-[acp] methyl ester. Reaction R09543. No gene is listed for this step.
2) Malonyl-[acp] methyl ester => 3-Ketoglutaryl-[acp] methyl ester. Malonyl-[acp] methyl ester + Malonyl-[acyl-carrier protein] <=> 3-Ketoglutaryl-[acp] methyl ester + CO2 + Acyl-carrier protein (R10115, EC 2.3.1.179). Catalysed by 3-oxoacyl-[acyl-carrier-protein] synthase II: 11411851, 11446734, 25484188, 25485150, 25486549, 25502219.
3) 3-Ketoglutaryl-[acp] methyl ester => 3-Hydroxyglutaryl-[acp] methyl ester. 3-Ketoglutaryl-[acp] methyl ester + NADPH + H+ <=> 3-Hydroxyglutaryl-[acp] methyl ester + NADP+ (R10116, EC 1.1.1.100). Catalysed by 3-oxoacyl-[acyl-carrier protein] reductase: 11440405, 25484124, 25499093, 25499094.
4) 3-Hydroxyglutaryl-[acp] methyl ester => Enoylglutaryl-[acp] methyl ester. 3-Hydroxyglutaryl-[acp] methyl ester <=> Enoylglutaryl-[acp] methyl ester + H2O (R10117, EC 4.2.1.59). Catalysed by 3-hydroxyacyl-[acyl-carrier-protein] dehydratase: 11419786, 25493282.
5) Enoylglutaryl-[acp] methyl ester => Glutaryl-[acp] methyl ester. Enoylglutaryl-[acp] methyl ester + NADPH + H+ <=> Glutaryl-[acp] methyl ester + NADP+ (R10118, EC 1.3.1.10). Catalysed by enoyl-[acyl-carrier protein] reductase I: 11446620, 25498181.
6) Glutaryl-[acp] methyl ester => 3-Ketopimeloyl-[acp] methyl ester. Glutaryl-[acp] methyl ester + Malonyl-[acyl-carrier protein] <=> 3-Ketopimeloyl-[acp] methyl ester + CO2 + Acyl-carrier protein (R10119, EC 2.3.1.179). Catalysed by 3-oxoacyl-[acyl-carrier-protein] synthase II: 11411851, 11446734, 25484188, 25485150, 25486549, 25502219.
7) 3-Ketopimeloyl-[acp] methyl ester => 3-Hydroxypimeloyl-[acp] methyl ester. 3-Ketopimeloyl-[acp] methyl ester + NADPH + H+ <=> 3-Hydroxypimeloyl-[acp] methyl ester + NADP+ (R10120, EC 1.1.1.100). Catalysed by 3-oxoacyl-[acyl-carrier protein] reductase: 11440405, 25484124, 25499093, 25499094.
8) 3-Hydroxypimeloyl-[acp] methyl ester => Enoylpimeloyl-[acp] methyl ester. 3-Hydroxypimeloyl-[acp] methyl ester <=> Enoylpimeloyl-[acp] methyl ester + H2O (R10121, EC 4.2.1.59). Catalysed by 3-hydroxyacyl-[acyl-carrier-protein] dehydratase: 11419786, 25493282.
9) Enoylpimeloyl-[acp] methyl ester => Pimeloyl-[acyl-carrier protein] methyl ester. Enoylpimeloyl-[acp] methyl ester + NADPH + H+ <=> Pimeloyl-[acyl-carrier protein] methyl ester + NADP+ (R10122, EC 1.3.1.10). Catalysed by enoyl-[acyl-carrier protein] reductase I: 11446620, 25498181.
10) Pimeloyl-[acyl-carrier protein] methyl ester => Pimeloyl-[acyl-carrier protein]. Reaction R09725. No gene is listed for this step.

## Further reactions
- 8-Amino-7-(carboxyamino)nonanoate => Dethiobiotin. 8-Amino-7-(carboxyamino)nonanoate + ATP <=> Dethiobiotin + ADP + Orthophosphate (R12934, EC 6.3.3.3). Catalysed by bifunctional dethiobiotin synthetase / spermidine---8-amino-7-oxononanoate transaminase: 11446047.
- 8-Amino-7-oxononanoate => 7,8-Diaminononanoate. Spermidine + 8-Amino-7-oxononanoate <=> N-(3-Aminopropyl)-4-aminobutanal + 7,8-Diaminononanoate (R13517, EC 2.6.1.127). Catalysed by bifunctional dethiobiotin synthetase / spermidine---8-amino-7-oxononanoate transaminase: 11446047.
- Biotin => Biotinyl-5'-AMP. ATP + Biotin <=> Diphosphate + Biotinyl-5'-AMP (R01074, EC 6.3.4.10, 6.3.4.11, 6.3.4.15, 6.3.4.9). Catalysed by biotin---protein ligase: 11411288.
- Biotinyl-5'-AMP => Holo-[carboxylase]. Biotinyl-5'-AMP + Apo-[carboxylase] <=> AMP + Holo-[carboxylase] (R05145, EC 6.3.4.10, 6.3.4.11, 6.3.4.15, 6.3.4.9). Catalysed by biotin---protein ligase: 11411288.

## Modules complete in this genome
- Biotin biosynthesis, pimeloyl-ACP/CoA => biotin (M00123)
